Pathway: Carbon fixation in photosynthetic organisms - Vibrio sabulosilitoris MAO6
KEGG pathway vsb00710
Organism: Vibrio sabulosilitoris MAO6
Derived from the reference map by orthology, which does not show that the pathway is active here.
Only part of this genome's gene assignments is listed here.
Class: Metabolism > Energy metabolism

Reactions:
* 3-Phospho-D-glyceroyl phosphate => D-Glyceraldehyde 3-phosphate. D-Glyceraldehyde 3-phosphate + Orthophosphate + NAD+ <=> 3-Phospho-D-glyceroyl phosphate + NADH + H+ (R01061, EC 1.2.1.12). Catalysed by glyceraldehyde 3-phosphate dehydrogenase (phosphorylating): gap (MAO6_14450).
* D-Glyceraldehyde 3-phosphate <=> Glycerone phosphate (R01015, EC 5.3.1.1). Catalysed by triosephosphate isomerase (TIM): tpiA (MAO6_06470).
* D-Fructose 1,6-bisphosphate => D-Fructose 6-phosphate. D-Fructose 1,6-bisphosphate + H2O <=> D-Fructose 6-phosphate + Orthophosphate (R00762, EC 3.1.3.11). Catalysed by fructose-1,6-bisphosphatase II: glpX (MAO6_03210).
* D-Ribose 5-phosphate <=> D-Ribulose 5-phosphate (R01056, EC 5.3.1.6). Catalysed by ribose 5-phosphate isomerase A: rpiA (MAO6_30230).
* Phosphoenolpyruvate => Oxaloacetate. Orthophosphate + Oxaloacetate <=> H2O + Phosphoenolpyruvate + CO2 (R00345, EC 4.1.1.31). Catalysed by phosphoenolpyruvate carboxylase: ppc (MAO6_01770).
